Chorismate biosynthesis in Craterilacuibacter sinensis

Class: Metabolic intermediate biosynthesis. Proteins placed by automatic annotation (unreviewed entries).

Sub-pathway: chorismate from D-erythrose 4-phosphate and phosphoenolpyruvate
Step 1 of 7: 3-deoxy-7-phosphoheptulonate synthase (EC 2.5.1.54). Genes: aroG (GQF02_03020, A0A845BI23)
  D-erythrose 4-phosphate + phosphoenolpyruvate + H2O = 7-phospho-2-dehydro-3-deoxy-D-arabino-heptonate + phosphate [RHEA:14717]
Step 2 of 7: 3-dehydroquinate synthase (EC 4.2.3.4). Genes: aroB (GQF02_13300, A0A845BRC1)
  7-phospho-2-dehydro-3-deoxy-D-arabino-heptonate = 3-dehydroquinate + phosphate [RHEA:21968]
Step 3 of 7: 3-dehydroquinate dehydratase (EC 4.2.1.10). Genes: aroQ (GQF02_15455, A0A845BTD5)
  3-dehydroquinate = 3-dehydroshikimate + H2O [RHEA:21096]
Step 4 of 7: shikimate dehydrogenase (NADP(+)) (EC 1.1.1.25). Genes: aroE (GQF02_14485, A0A845BPD4)
  shikimate + NADP(+) = 3-dehydroshikimate + NADPH + H(+) [RHEA:17737]
Step 5 of 7: shikimate kinase (EC 2.7.1.71). Genes: aroK (GQF02_13305, A0A845BTN2)
  shikimate + ATP = 3-phosphoshikimate + ADP + H(+) [RHEA:13121]
Step 6 of 7: 3-phosphoshikimate 1-carboxyvinyltransferase (EC 2.5.1.19). Genes: aroA (GQF02_01050, A0A845BMN4)
  3-phosphoshikimate + phosphoenolpyruvate = 5-O-(1-carboxyvinyl)-3-phosphoshikimate + phosphate [RHEA:21256]
Step 7 of 7: chorismate synthase (EC 4.2.3.5). Genes: aroC (GQF02_01990, A0A845BK37)
  5-O-(1-carboxyvinyl)-3-phosphoshikimate = chorismate + phosphate [RHEA:21020]
